UMP biosynthesis via salvage pathway in Halteria grandinella

Class: Pyrimidine metabolism. Proteins placed by automatic annotation (unreviewed entries).

Other members. Genes: FGO68_gene17772 (A0A8J8NFK3), FGO68_gene8479 (A0A8J8NNT4), FGO68_gene5304 (A0A8J8P096)
